Limosilactobacillus fermentum ike38

Carbohydrate-active enzymes of this genome, by CAZy family (locus or protein name [GenBank protein]).
Taxonomy ID: 1613
Lineage: cellular organisms; Bacteria; Bacillati; Bacillota; Bacilli; Lactobacillales; Lactobacillaceae; Limosilactobacillus
Glycoside Hydrolases (GH) in 14 proteins; GlycosylTransferases (GT) in 16 proteins; Carbohydrate-Binding Modules (CBM) in 4 proteins

GH2 (1): ikematsu_03170 (LacL) [BCQ31000.1]
GH13 (1): ikematsu_17760 [BCQ32459.1]
GH32 (3): ikematsu_16870 (fragment) [BCQ32370.1]; ikematsu_08450 (ScrB) [BCQ31528.1]; ikematsu_16880 (fragment) [BCQ32371.1]
GH36 (1): ikematsu_06130 (GalA) [BCQ31296.1]
GH65 (1): ikematsu_05260 (MapA) [BCQ31209.1]
GH70 (1): ikematsu_18940 [BCQ32577.1]
GH73 (4): ikematsu_10980 [BCQ31781.1]; ikematsu_09450 [BCQ31628.1]; ikematsu_10280 [BCQ31711.1]; ikematsu_08140 [BCQ31497.1]
GH73+CBM50+CBM50+CBM50+CBM50+CBM50 (1): ikematsu_05800 [BCQ31263.1]
GT2 (4): ikematsu_19510 [BCQ32634.1]; ikematsu_10360 [BCQ31719.1]; ikematsu_10310 [BCQ31714.1]; ikematsu_10330 [BCQ31716.1]
GT4 (4): ikematsu_04970 [BCQ31180.1]; ikematsu_10550 [BCQ31738.1]; ikematsu_04960 (Tage5) [BCQ31179.1]; ikematsu_10540 [BCQ31737.1]
GT28 (1): ikematsu_19360 (MurG) [BCQ32619.1]
GT51 (2): ikematsu_12780 (MrcA) [BCQ31961.1]; ikematsu_11120 (Pbp2A) [BCQ31795.1]
GT111 (1): ikematsu_10200 (Cps1D) [BCQ31703.1]
GT113 (1): ikematsu_10350 [BCQ31718.1]
GT119 (2): ikematsu_19060 (FtsW) [BCQ32589.1]; ikematsu_01020 (Roda2) [BCQ30785.1]
GT125 (1): ikematsu_10210 [BCQ31704.1]
CBM34+GH13 (1): ikematsu_18240 [BCQ32507.1]
CBM50 (2): ikematsu_01680 [BCQ30851.1]; ikematsu_10670 [BCQ31750.1]